RNA biosynthesis > transcriptional regulation > bZIP  transcription factor superfamily > transcription factor (bZIP)
Zea mays, MapMan bin assignment (MapMan store resource 537)

Identifier: 15.5.4.1
Parent bin: RNA biosynthesis > transcriptional regulation > bZIP  transcription factor superfamily

Genes assigned to this bin (108):
- bZIP45 (light-inducible protein CPRF-2)
- LOC100037791 (uncharacterized LOC100037791)
- LOC100191182 (uncharacterized LOC100191182)
- LOC100191211 (uncharacterized LOC100191211)
- LOC100191233 (uncharacterized LOC100191233)
- LOC100191685 (uncharacterized LOC100191685)
- LOC100191786 (uncharacterized LOC100191786)
- LOC100192650 (uncharacterized LOC100192650)
- LOC100192709 (uncharacterized LOC100192709)
- LOC100193071 (uncharacterized LOC100193071)
- LOC100193330 (Transcription factor PosF21)
- LOC100193658 (uncharacterized LOC100193658)
- LOC100193967 (uncharacterized LOC100193967)
- LOC100194309 (uncharacterized LOC100194309)
- LOC100216655 (bZIP transcription factor 16)
- LOC100272272 (uncharacterized LOC100272272)
- LOC100272663 (uncharacterized LOC100272663)
- LOC100273140 (uncharacterized LOC100273140)
- LOC100273514 (uncharacterized LOC100273514)
- LOC100273609 (uncharacterized LOC100273609)
- LOC100274522 (uncharacterized LOC100274522)
- LOC100275351 (Basic leucine zipper 25)
- LOC100279460 (uncharacterized LOC100279460)
- LOC100280215 (putative bZIP transcription factor superfamily protein)
- LOC100280716 (uncharacterized LOC100280716)
- LOC100280864 (uncharacterized LOC100280864)
- LOC100281065 (uncharacterized LOC100281065)
- LOC100281171 (uncharacterized LOC100281171)
- LOC100281320 (uncharacterized LOC100281320)
- LOC100281364 (uncharacterized LOC100281364)
- LOC100282182 (uncharacterized LOC100282182)
- LOC100283578 (uncharacterized LOC100283578)
- LOC100283747 (uncharacterized LOC100283747)
- LOC100283911 (uncharacterized LOC100283911)
- LOC100284034 (uncharacterized LOC100284034)
- LOC100284069 (transcription factor HBP-1a)
- LOC100284582 (uncharacterized LOC100284582)
- LOC100284949 (DNA-binding protein EMBP-1)
- LOC100285024 (transcription factor RF2b)
- LOC100285149 (ABA response element binding factor)
- LOC100285278 (uncharacterized LOC100285278)
- LOC100285282 (uncharacterized LOC100285282)
- LOC100285656 (bZIP transcription factor 44)
- LOC100285782 (uncharacterized LOC100285782)
- LOC100286001 (uncharacterized LOC100286001)
- LOC100286290 (uncharacterized LOC100286290)
- LOC100286318 (uncharacterized LOC100286318)
- LOC100286334 (uncharacterized LOC100286334)
- LOC100381716 (uncharacterized LOC100381716)
- LOC100382174 (uncharacterized LOC100382174)
- LOC100384258 (uncharacterized LOC100384258)
- LOC100501609 (uncharacterized LOC100501609)
- LOC100502357 (basic leucine-zipper 52)
- LOC100502386 (uncharacterized LOC100502386)
- LOC100502540 (ABRE binding protein)
- LOC103625846 (ocs element-binding factor 1-like)
- LOC103626563 (transcription factor HBP-1a)
- LOC103626765 (basic leucine zipper 8)
- LOC103627679 (bZIP transcription factor RISBZ3)
- LOC103630819 (transcription factor HBP-1a)
- LOC103631376 (putative bZIP transcription factor superfamily protein)
- LOC103632894 (basic leucine zipper 8)
- LOC103633042 (transcription factor RF2a)
- LOC103633044 (transcription factor RF2a)
- LOC103636447 (bZIP transcription factor 12)
- LOC103636641 (basic leucine zipper 6)
- LOC103637889 (bZIP transcription factor 46)
- LOC103639220 (bZIP transcription factor 53)
- LOC103639594 (transcription factor RF2a)
- LOC103639784 (uncharacterized LOC103639784)
- LOC103640770 (light-inducible protein CPRF2)
- LOC103641140 (DNA-binding protein EMBP-1)
- LOC103644073 (uncharacterized LOC103644073)
- LOC103644180 (bZIP transcription factor RISBZ2)
- LOC103644612 (bZIP transcription factor 53)
- LOC103647074 (G-box-binding factor 1)
- LOC103647515 (basic leucine zipper 43)
- LOC103651916 (transcriptional activator TAF-1-like)
- LOC103654051 (basic leucine zipper 8-like)
- LOC103654357 (bZIP transcription factor 16)
- LOC103654423 (transcription factor RF2a)
- LOC103654461 (basic leucine zipper 43)
- LOC103654746 (basic leucine zipper 19)
- LOC103654950 (transcription factor HBP-1a)
- LOC107275238 (bZIP transcription factor 53)
- LOC109943557 (bZIP transcription factor RISBZ2)
- LOC109943776 (ocs element-binding factor 1-like)
- LOC111274020 (uncharacterized LOC111274020)
- LOC542187 (DNA-binding protein EMBP-1)
- LOC542188 (bZIP transcription factor 1)
- LOC542237 (opaque2 heterodimerizing protein 2)
- LOC542309 (G-box binding factor 1)
- LOC542375 (opaque endosperm 2)
- LOC542466 (maize Em binding protein-1a)
- LOC542700 (low temperature-induced protein15)
- LOC542704 (opaque2 heterodimerizing protein 1)
- OBF1 (Ocs element-binding factor 1)
- Zm00001d006223
- Zm00001d007022
- Zm00001d014710
- Zm00001d018729
- Zm00001d025638
- Zm00001d031194
- Zm00001d034093
- Zm00001d041046
- Zm00001d043908
- Zm00001d046664
- Zm00001d050588
